7,8-dihydroneopterin triphosphate biosynthesis in Litoreibacter ascidiaceicola

Class: Cofactor biosynthesis. Proteins placed by automatic annotation (unreviewed entries).

Sub-pathway: 7,8-dihydroneopterin triphosphate from GTP
Step 1 of 1: GTP cyclohydrolase I (EC 3.5.4.16). Genes: folE2 (SAMN05444273_101347, A0A1M4T9G8)
  GTP + H2O = 7,8-dihydroneopterin 3'-triphosphate + formate + H(+) [RHEA:17473]
